IMP biosynthesis via salvage pathway in Candidatus Methylomirabilis limnetica

Class: Purine metabolism. Proteins placed by automatic annotation (unreviewed entries).

Sub-pathway: IMP from hypoxanthine
Step 1 of 1: hypoxanthine phosphoribosyltransferase (EC 2.4.2.8). Genes: hpt (CLG94_09365, A0A2T4TWH9)
  IMP + diphosphate = hypoxanthine + 5-phospho-alpha-D-ribose 1-diphosphate [RHEA:17973]
  GMP + diphosphate = guanine + 5-phospho-alpha-D-ribose 1-diphosphate [RHEA:25424]
